# Flagellar assembly - Deinococcus actinosclerus
KEGG pathway dab02040
Organism: Deinococcus actinosclerus (Prokaryotes > Bacteria > Deinococcota > Deinococcus)
Projected from a reference pathway through KEGG orthologs, so not all of it need apply to this organism.
Class: Cellular Processes > Cell motility

## Genes
* AUC44_00600: cysteine ABC transporter substrate-binding protein [K02424]
* AUC44_09730: hypothetical protein [K03086]
